Clusters of the STRING functional association network
Organism: Aneurinibacillus aneurinilyticus ATCC 12856

Mostly uncharacterized, incl. SinI-like, DNA-binding domain, and Recombinase: ERI09428.1, ERI09429.1, ERI09430.1, ERI09431.1, ERI09432.1, ERI09433.1, ERI09434.1, ERI09435.1, ERI09436.1, ERI09437.1, ERI09438.1, ERI09028.1, ERI09029.1, ERI04834.1
Mixed, incl. SinI-like, DNA-binding domain, and Response to bacterium: ERI09428.1, ERI09429.1, ERI09430.1, ERI09431.1, ERI09432.1, ERI09433.1, ERI09434.1, ERI04834.1
Mostly uncharacterized, incl. Serine/threonine-protein kinase, active site: ERI09466.1, ERI09467.1, ERI09468.1, ERI09469.1, ERI09470.1, ERI09471.1, ERI09472.1
Mostly uncharacterized, incl. DNA-templated DNA replication, and Acetoin catabolic process: ERI11473.1, ERI11484.1, ERI11165.1, ERI11166.1, ERI11170.1, ERI10700.1, ERI10455.1, ERI10520.1, ERI10522.1, ERI10419.1, ERI10420.1, ERI10173.1, ERI10174.1, ERI10175.1, ERI10176.1, ERI10052.1, ERI10053.1, ERI10054.1, ERI10077.1, ERI10080.1, ERI10081.1, ERI10089.1, ERI09616.1, ERI09628.1, ERI09629.1, ERI09632.1, ERI09635.1, ERI09565.1, ERI09566.1, pcrB, ERI08629.1, ERI08630.1, ERI08537.1, ERI08409.1, ERI08272.1, ERI08309.1, ERI08371.1, ERI08373.1, ERI08374.1, ERI08375.1, ERI08015.1, ERI07937.1, ERI07715.1, ERI07716.1, ERI07717.1, ERI07718.1, ERI07719.1, ERI06933.1, ERI06870.1, ERI06745.1, ERI06746.1, ERI06634.1, ERI05972.1, ERI05912.1, ERI04851.1, ERI04513.1
Mixed, incl. Acetoin catabolic process, and Cytochrome complex assembly: ERI11473.1, ERI10700.1, ERI10419.1, ERI10173.1, ERI10174.1, ERI10175.1, ERI10176.1, ERI10052.1, ERI10053.1, ERI10054.1, ERI09616.1, ERI09565.1, ERI09566.1, ERI08409.1, ERI08371.1, ERI08373.1, ERI08374.1, ERI08375.1, ERI08015.1, ERI07937.1, ERI07715.1, ERI07716.1, ERI07717.1, ERI07718.1, ERI06870.1, ERI06745.1, ERI06746.1, ERI05912.1
Mixed, incl. Cytochrome complex assembly, and Membrane protein YneK: ERI11473.1, ERI10700.1, ERI10419.1, ERI10052.1, ERI10053.1, ERI10054.1, ERI09616.1, ERI09565.1, ERI09566.1, ERI08409.1, ERI08015.1, ERI07937.1, ERI07715.1, ERI07716.1, ERI07717.1, ERI07718.1, ERI06870.1, ERI06745.1, ERI06746.1, ERI05912.1
Mixed, incl. Cytochrome complex assembly, and Membrane protein YneK: ERI11473.1, ERI10419.1, ERI10052.1, ERI10053.1, ERI10054.1, ERI09616.1, ERI09565.1, ERI09566.1, ERI08409.1, ERI08015.1, ERI07937.1, ERI06870.1, ERI06745.1, ERI06746.1, ERI05912.1
Mixed, incl. Membrane protein YneK, and YugN-like family: ERI11473.1, ERI10419.1, ERI09616.1, ERI08409.1, ERI08015.1, ERI07937.1, ERI06870.1, ERI06745.1, ERI06746.1, ERI05912.1
Mixed, incl. Membrane protein YneK, and Integral component of plasma membrane: ERI10419.1, ERI09616.1, ERI07937.1, ERI06870.1, ERI05912.1
Mixed, incl. SAV0927-like, and Toxin-antitoxin complex: ERI10700.1, ERI07715.1, ERI07716.1, ERI07717.1, ERI07718.1
Mixed, incl. DNA-templated DNA replication, and YheA/YmcA-like domain superfamily: ERI11484.1, ERI10455.1, ERI10520.1, ERI10522.1, ERI10420.1, ERI10089.1, ERI09628.1, ERI09629.1, ERI09632.1, ERI09635.1, pcrB, ERI08629.1, ERI08630.1, ERI08537.1, ERI08272.1, ERI08309.1, ERI07719.1, ERI06933.1, ERI06634.1, ERI05972.1, ERI04851.1, ERI04513.1
Mixed, incl. YheA/YmcA-like domain superfamily, and Polyprenyltransferase activity: ERI11484.1, ERI10455.1, ERI10520.1, ERI10420.1, ERI09628.1, ERI09629.1, ERI09632.1, pcrB, ERI08537.1, ERI08272.1, ERI06634.1, ERI05972.1
YheA/YmcA-like domain superfamily, and LexA-binding, inner membrane-associated putative hydrolase: ERI10455.1, ERI10520.1, ERI08272.1, ERI06634.1, ERI05972.1
DnaD domain, and Primosomal DnaI, N-terminal: ERI10522.1, ERI08629.1, ERI08630.1, ERI08309.1, ERI07719.1
Mixed, incl. SpoOM protein, and Triphosphoric monoester hydrolase activity: ERI08479.1, ERI08480.1, ERI08482.1, ERI08483.1, ERI08484.1
Mixed, incl. Sporulation, and ABC-2 transporter-like: ERI11698.1, ERI11636.1, ERI11637.1, ERI11551.1, ERI11394.1, ERI11281.1, ERI11282.1, ERI11283.1, ERI11037.1, ERI10969.1, ERI10565.1, ERI10567.1, ERI10459.1, ERI10339.1, ERI10283.1, ERI10070.1, ERI09991.1, ERI09681.1, ERI09652.1, ERI09646.1, ERI09603.1, ERI09557.1, ERI09564.1, ERI09318.1, ERI09344.1, ERI09345.1, ERI09014.1, ERI08967.1, ERI08919.1, ERI08877.1, ERI08866.1, ERI08839.1, ERI08519.1, ERI08475.1, ERI08488.1, ERI08334.1, ERI08335.1, ERI08203.1, ERI08139.1, ERI08075.1, ERI07910.1, ERI07595.1, ERI07350.1, ERI07069.1, ERI07070.1, ERI07082.1, ERI06960.1, ERI06871.1, ERI06613.1, ERI06614.1, ERI05458.1, ERI05055.1, ERI05020.1, ERI05021.1, ERI03928.1
Mostly uncharacterized, incl. PucR C-terminal helix-turn-helix domain, and Endospore-forming forespore: ERI11698.1, ERI11636.1, ERI11637.1, ERI11551.1, ERI11281.1, ERI11282.1, ERI11283.1, ERI10565.1, ERI10567.1, ERI10459.1, ERI10283.1, ERI09991.1, ERI09681.1, ERI09652.1, ERI09646.1, ERI09603.1, ERI09557.1, ERI09564.1, ERI09318.1, ERI09344.1, ERI09345.1, ERI09014.1, ERI08967.1, ERI08919.1, ERI08877.1, ERI08519.1, ERI08475.1, ERI08488.1, ERI08334.1, ERI08335.1, ERI08203.1, ERI08139.1, ERI08075.1, ERI07910.1, ERI07595.1, ERI07350.1, ERI07069.1, ERI07070.1, ERI07082.1, ERI06960.1, ERI06871.1, ERI06613.1, ERI06614.1, ERI05458.1, ERI05055.1, ERI05020.1, ERI05021.1, ERI03928.1
Mostly uncharacterized, incl. PucR C-terminal helix-turn-helix domain, and Endospore-forming forespore: ERI11698.1, ERI11636.1, ERI11637.1, ERI11551.1, ERI11281.1, ERI11282.1, ERI11283.1, ERI10565.1, ERI10567.1, ERI10459.1, ERI10283.1, ERI09991.1, ERI09681.1, ERI09652.1, ERI09603.1, ERI09557.1, ERI09318.1, ERI09344.1, ERI09345.1, ERI09014.1, ERI08967.1, ERI08877.1, ERI08519.1, ERI08475.1, ERI08488.1, ERI08334.1, ERI08335.1, ERI08203.1, ERI08139.1, ERI08075.1, ERI07910.1, ERI07595.1, ERI07350.1, ERI07069.1, ERI07070.1, ERI07082.1, ERI06960.1, ERI06871.1, ERI05458.1, ERI05055.1, ERI05020.1, ERI05021.1
Mixed, incl. PucR C-terminal helix-turn-helix domain, and Endospore-forming forespore: ERI11698.1, ERI11636.1, ERI11637.1, ERI11551.1, ERI11281.1, ERI11282.1, ERI11283.1, ERI10565.1, ERI10459.1, ERI09991.1, ERI09681.1, ERI09557.1, ERI09318.1, ERI09344.1, ERI09345.1, ERI09014.1, ERI08519.1, ERI08334.1, ERI08335.1, ERI08139.1, ERI08075.1, ERI07910.1, ERI07595.1, ERI06871.1, ERI05458.1, ERI05055.1, ERI05020.1, ERI05021.1
Mostly uncharacterized, incl. Protein of unknown function UPF0344, and ATPase binding: ERI11636.1, ERI11637.1, ERI11551.1, ERI11281.1, ERI11282.1, ERI11283.1, ERI10565.1, ERI10459.1, ERI09991.1, ERI09681.1, ERI09557.1, ERI09318.1, ERI09344.1, ERI09345.1, ERI08334.1, ERI08335.1, ERI08139.1, ERI07595.1, ERI06871.1, ERI05458.1, ERI05055.1, ERI05020.1, ERI05021.1
Mixed, incl. Protein of unknown function UPF0344, and ATPase binding: ERI11551.1, ERI11281.1, ERI11282.1, ERI11283.1, ERI09318.1, ERI09345.1, ERI07595.1, ERI05458.1
Mostly uncharacterized, incl. Small acid-soluble spore protein, SspH, and SAV0927-like: ERI11636.1, ERI11637.1, ERI10565.1, ERI10459.1, ERI09991.1, ERI09681.1, ERI09557.1, ERI06871.1, ERI05055.1, ERI05020.1, ERI05021.1
Mixed, incl. SAV0927-like, and Protein of unknown function DUF1450: ERI09681.1, ERI09557.1, ERI05055.1, ERI05020.1, ERI05021.1
PucR C-terminal helix-turn-helix domain, and Aminoacyltransferase activity: ERI11698.1, ERI09014.1, ERI08519.1, ERI08075.1, ERI07910.1
Mixed, incl. Coenzyme F420 binding, and Radical SAM, alpha/beta horseshoe: ERI10567.1, ERI10283.1, ERI09652.1, ERI09603.1, ERI08967.1, ERI08877.1, ERI08475.1, ERI08488.1, ERI08203.1, ERI07350.1, ERI07069.1, ERI07070.1, ERI07082.1, ERI06960.1
Mixed, incl. Coenzyme F420 binding, and TTHA0068-like superfamily: ERI10567.1, ERI10283.1, ERI09652.1, ERI08967.1, ERI08203.1, ERI07350.1, ERI06960.1
tRNA aminoacylation, and glutaminyl-tRNA synthase (glutamine-hydrolyzing) activity: ERI11687.1, gltX, gatC, gatA, gatB, tyrS, glyS, glyQ, ERI09879.1, pheT, pheS, proS, glnS, ERI08986.1, hisS, aspS, lysS, metG, ERI08505.1, argS, leuS, ileS
ABC-2 transporter-like, and ERI-1-like, DEDDh 3-5 exonuclease domain: ERI09646.1, ERI09564.1, ERI08919.1, ERI06613.1, ERI06614.1, ERI03928.1
tRNA aminoacylation: tyrS, pheT, pheS, proS, glnS, ERI08986.1, lysS, metG, ERI08505.1, argS, leuS, ileS
Mixed, incl. Phosphonate and phosphinate metabolism, and GNAT acetyltransferase YdfB-like: ERI11394.1, ERI11037.1, ERI10969.1, ERI10339.1, ERI10070.1, ERI08866.1, ERI08839.1
Mostly uncharacterized, incl. Intracellular immature spore, and Domain of Unknown Function (DUF1259): ERI11493.1, ERI11494.1, ERI11495.1, ERI11405.1, ERI10941.1, ERI10676.1, ERI10558.1, ERI10559.1, ERI10560.1, ERI10561.1, ERI10562.1, ERI10563.1, ERI10564.1, ERI10485.1, ERI10067.1, ERI09981.1, ERI09257.1, ERI09038.1, ERI08727.1, ERI08729.1, ERI08584.1, ERI08585.1, ERI08586.1, ERI08587.1, ERI08588.1, ERI08589.1, ERI08590.1, ERI08618.1, ERI08314.1, ERI08315.1, ERI08316.1, ERI08317.1, mtaD, rex, ERI08341.1, ERI08227.1, ERI07901.1, ERI07756.1, ERI06934.1, ERI06741.1, ERI06742.1, ERI06743.1
Mostly uncharacterized, incl. YheC/D like ATP-grasp, and Domain of Unknown Function (DUF1259): ERI11405.1, ERI10941.1, ERI10676.1, ERI10564.1, ERI10485.1, ERI10067.1, ERI09981.1, ERI09257.1, ERI09038.1, ERI08727.1, ERI08729.1, ERI08584.1, ERI08585.1, ERI08586.1, ERI08587.1, ERI08588.1, ERI08589.1, ERI08590.1, ERI08618.1, ERI08314.1, ERI08315.1, ERI08316.1, ERI08317.1, mtaD, rex, ERI08341.1, ERI08227.1, ERI07901.1, ERI07756.1, ERI06934.1, ERI06741.1, ERI06742.1, ERI06743.1
Mostly uncharacterized, incl. YheC/D like ATP-grasp, and CbiX: ERI10676.1, ERI10485.1, ERI09981.1, ERI09038.1, ERI08727.1, ERI08729.1, ERI08584.1, ERI08585.1, ERI08586.1, ERI08587.1, ERI08588.1, ERI08589.1, ERI08590.1, ERI08314.1, ERI08315.1, ERI08316.1, ERI08317.1, mtaD, rex, ERI08341.1, ERI08227.1, ERI07901.1, ERI07756.1, ERI06934.1, ERI06741.1, ERI06742.1, ERI06743.1
Mixed, incl. YheC/D like ATP-grasp, and CbiX: ERI10676.1, ERI10485.1, ERI09981.1, ERI09038.1, ERI08584.1, ERI08585.1, ERI08586.1, ERI08587.1, ERI08588.1, ERI08589.1, ERI08590.1, ERI08341.1, ERI08227.1, ERI07901.1, ERI07756.1, ERI06934.1, ERI06741.1
Anticodon-binding domain of tRNA ligase, and glutamyl-tRNA aminoacylation: proS, glnS, metG, leuS, ileS
Uncharacterized: ERI09981.1, ERI08341.1, ERI08227.1, ERI07901.1, ERI07756.1, ERI06934.1
YheC/D like ATP-grasp: ERI08585.1, ERI08586.1, ERI08587.1, ERI08588.1, ERI08589.1
Mixed, incl. Peptidase M41, and CoA binding domain: ERI08314.1, ERI08315.1, ERI08316.1, ERI08317.1, mtaD, rex
Mixed, incl. Domain of Unknown Function (DUF1259), and Haloacid dehalogenase-like hydrolase: ERI11405.1, ERI10941.1, ERI10564.1, ERI10067.1, ERI09257.1, ERI08618.1
Mixed, incl. YutG/PgpA domain, and UDP-N-acetylglucosamine metabolic process: ERI10558.1, ERI10559.1, ERI10560.1, ERI10561.1, ERI10562.1, ERI10563.1
